Pathway: Lysine degradation - Pseudomonas tohonis
KEGG pathway ptw00310
Organism: Pseudomonas tohonis (Prokaryotes > Bacteria > other Gammaproteobacteria > Pseudomonas)
The steps and any description are KEGG's general ones. This genome's genes are matched to them by orthology.
Class: Metabolism > Amino acid metabolism

Lysine degradation, bacteria, L-lysine => glutarate => succinate/acetyl-CoA (module M00957, complete in this genome)
1) L-Lysine => 5-Aminopentanamide. L-Lysine + Oxygen <=> 5-Aminopentanamide + CO2 + H2O (R00449, EC 1.13.12.2). Catalysed by lysine 2-monooxygenase: TUM18999_06990.
2) 5-Aminopentanamide => 5-Aminopentanoate. 5-Aminopentanamide + H2O <=> 5-Aminopentanoate + Ammonia (R02273, EC 3.5.1.30). Catalysed by 5-aminopentanamidase: TUM18999_06980.
3) 5-Aminopentanoate <=> 5-Oxopentanoate. 5-Aminopentanoate + 2-Oxoglutarate <=> 5-Oxopentanoate + L-Glutamate (R02274, EC 2.6.1.48). Catalysed by 5-aminovalerate/4-aminobutyrate aminotransferase: davT (TUM18999_59600).
4) 5-Oxopentanoate <=> Glutarate. 5-Oxopentanoate + NAD+ + H2O <=> Glutarate + NADH + H+ (R02401, EC 1.2.1.20). Catalysed by succinate-semialdehyde dehydrogenase / glutarate-semialdehyde dehydrogenase: davD_1 (TUM18999_28770), davD_2 (TUM18999_59610).
5) Glutarate + 2-Oxoglutarate => (S)-2-Hydroxyglutarate + Succinate. Reaction R12216. No gene is listed for this step.
6) (S)-2-Hydroxyglutarate => 2-Oxoglutarate. Reaction R12217. No gene is listed for this step.
7) From the product of step 4: Glutarate => Glutaryl-CoA. Glutarate + Succinyl-CoA <=> Glutaryl-CoA + Succinate (R13035, EC 2.8.3.-). Catalysed by glutaryl-CoA transferase: TUM18999_60160.
8) Glutaryl-CoA => Crotonoyl-CoA. Glutaryl-CoA + Electron-transferring flavoprotein <=> Crotonoyl-CoA + Reduced electron-transferring flavoprotein + CO2 (R02488, EC 1.3.8.6). Catalysed by glutaryl-CoA dehydrogenase: TUM18999_60170.
9) Crotonoyl-CoA => (S)-3-Hydroxybutanoyl-CoA. (S)-3-Hydroxybutanoyl-CoA <=> Crotonoyl-CoA + H2O (R03026, EC 4.2.1.17). Catalysed by enoyl-CoA hydratase: paaF (TUM18999_32760), TUM18999_48240; 3-hydroxyacyl-CoA dehydrogenase / enoyl-CoA hydratase / 3-hydroxybutyryl-CoA epimerase: TUM18999_23600; 3-hydroxyacyl-CoA dehydrogenase / enoyl-CoA hydratase / 3-hydroxybutyryl-CoA epimerase / enoyl-CoA isomerase: fadB (TUM18999_18020).
10) (S)-3-Hydroxybutanoyl-CoA <=> Acetoacetyl-CoA. (S)-3-Hydroxybutanoyl-CoA + NAD+ <=> Acetoacetyl-CoA + NADH + H+ (R01975, EC 1.1.1.35). Catalysed by 3-hydroxyacyl-CoA dehydrogenase / enoyl-CoA hydratase / 3-hydroxybutyryl-CoA epimerase: TUM18999_23600; 3-hydroxyacyl-CoA dehydrogenase / enoyl-CoA hydratase / 3-hydroxybutyryl-CoA epimerase / enoyl-CoA isomerase: fadB.
11) Acetoacetyl-CoA => Acetyl-CoA. 2 Acetyl-CoA <=> CoA + Acetoacetyl-CoA (R00238, EC 2.3.1.9). Catalysed by acetyl-CoA C-acetyltransferase: TUM18999_23590, atoB_1 (TUM18999_24090), TUM18999_29250, TUM18999_35070, TUM18999_51060, atoB_2 (TUM18999_52600), TUM18999_53760.

Further reactions
- L-Lysine <=> D-Lysine (R00460, EC 5.1.1.10). Catalysed by amino-acid racemase: TUM18999_55740; amino-acid racemase: alr-3 (TUM18999_37360).
- Delta1-Piperideine-2-carboxylate => L-Pipecolate. L-Pipecolate + NADP+ <=> Delta1-Piperideine-2-carboxylate + NADPH + H+ (R02203, EC 1.5.1.21). Catalysed by delta1-piperideine-2-carboxylate reductase: TUM18999_27440.
- L-Pipecolate => (S)-2,3,4,5-Tetrahydropyridine-2-carboxylate. (S)-2,3,4,5-Tetrahydropyridine-2-carboxylate <=> L-Pipecolate (R08414). Catalysed by L-pipecolate oxidase: TUM18999_54650.
- L-2-Aminoadipate 6-semialdehyde <=> L-2-Aminoadipate (R13037). Catalysed by L-aminoadipate-semialdehyde dehydrogenase: TUM18999_54660.
- [Dihydrolipoyllysine-residue succinyltransferase] S-glutaryldihydrolipoyllysine => Glutaryl-CoA. Glutaryl-CoA + Enzyme N6-(dihydrolipoyl)lysine <=> CoA + [Dihydrolipoyllysine-residue succinyltransferase] S-glutaryldihydrolipoyllysine (R02571, EC 2.3.1.61). Catalysed by 2-oxoglutarate dehydrogenase E2 component (dihydrolipoamide succinyltransferase): sucB (TUM18999_22460).
- Enzyme N6-(dihydrolipoyl)lysine => Enzyme N6-(lipoyl)lysine. Enzyme N6-(dihydrolipoyl)lysine + NAD+ <=> Enzyme N6-(lipoyl)lysine + NADH + H+ (R07618, EC 1.8.1.4). Catalysed by dihydrolipoyl dehydrogenase: lpdG (TUM18999_22470), lpd3 (TUM18999_33210).
- 5-Aminopentanal => 5-Aminopentanoate. 5-Aminopentanal + NAD+ + H2O <=> 5-Aminopentanoate + NADH + H+ (R12215, EC 1.2.1.19). Catalysed by aminobutyraldehyde dehydrogenase: TUM18999_47620, prr (TUM18999_47670).

Modules complete in this genome
- Lysine degradation, bacteria, L-lysine => glutarate => succinate/acetyl-CoA (M00957)
